# Pyrimidine metabolism - Solitalea canadensis
KEGG pathway scn00240
Organism: Solitalea canadensis (Prokaryotes > Bacteria > Bacteroidota > Solitalea)
Genes are placed on KEGG's reference pathway by orthology. The organism may not use every step.
Class: Metabolism > Nucleotide metabolism

Pyrimidine ribonucleotide biosynthesis, UMP => UDP/UTP,CDP/CTP (module M00052, complete in this genome)
(1) UMP <=> UDP. ATP + UMP <=> ADP + UDP (R00158, EC 2.7.4.22). Catalysed by uridylate kinase: Solca_3454.
(2) UDP <=> UTP. ATP + UDP <=> ADP + UTP (R00156, EC 2.7.4.6). Catalysed by nucleoside-diphosphate kinase: Solca_4386.
(3) UTP => CTP. ATP + UTP + Ammonia <=> ADP + Orthophosphate + CTP (R00571, EC 6.3.4.2). Catalysed by CTP synthase: Solca_2111. Alternatively: ATP + UTP + L-Glutamine + H2O <=> ADP + Orthophosphate + CTP + L-Glutamate (R00573, EC 6.3.4.2). Catalysed by CTP synthase: Solca_2111.
(4) CTP <=> CDP. ATP + CDP <=> ADP + CTP (R00570, EC 2.7.4.6). Catalysed by nucleoside-diphosphate kinase: Solca_4386.

Deoxyribonucleotide biosynthesis, ADP/GDP/CDP/UDP => dATP/dGTP/dCTP/dUTP (module M00053, complete in this genome)
(1) ADP => dADP. dADP + Thioredoxin disulfide + H2O <=> Thioredoxin + ADP (R02017, EC 1.17.4.1). Catalysed by ribonucleoside-diphosphate reductase alpha chain: Solca_0728, Solca_3407, Solca_3890; ribonucleoside-diphosphate reductase beta chain: Solca_0729, Solca_3889.
(2) dADP => dATP. ATP + dADP <=> ADP + dATP (R01137, EC 2.7.4.6). Catalysed by nucleoside-diphosphate kinase: Solca_4386.
(3) New starting compound: GDP => dGDP. dGDP + Thioredoxin disulfide + H2O <=> GDP + Thioredoxin (R02019, EC 1.17.4.1). Catalysed by ribonucleoside-diphosphate reductase alpha chain: Solca_0728, Solca_3407, Solca_3890; ribonucleoside-diphosphate reductase beta chain: Solca_0729, Solca_3889.
(4) dGDP => dGTP. ATP + dGDP <=> ADP + dGTP (R01857, EC 2.7.4.6). Catalysed by nucleoside-diphosphate kinase: Solca_4386.
(5) New starting compound: CDP => dCDP. dCDP + Thioredoxin disulfide + H2O <=> Thioredoxin + CDP (R02024, EC 1.17.4.1). Catalysed by ribonucleoside-diphosphate reductase alpha chain: Solca_0728, Solca_3407, Solca_3890; ribonucleoside-diphosphate reductase beta chain: Solca_0729, Solca_3889.
(6) dCDP <=> dCTP. ATP + dCDP <=> ADP + dCTP (R02326, EC 2.7.4.6). Catalysed by nucleoside-diphosphate kinase: Solca_4386.
(7) New starting compound: UDP => dUDP. dUDP + Thioredoxin disulfide + H2O <=> Thioredoxin + UDP (R02018, EC 1.17.4.1). Catalysed by ribonucleoside-diphosphate reductase alpha chain: Solca_0728, Solca_3407, Solca_3890; ribonucleoside-diphosphate reductase beta chain: Solca_0729, Solca_3889.
(8) dUDP <=> dUTP. ATP + dUDP <=> ADP + dUTP (R02331, EC 2.7.4.6). Catalysed by nucleoside-diphosphate kinase: Solca_4386.

De novo pyrimidine biosynthesis, glutamine (+ PRPP) => UMP (module M00051, partly present)
(1) L-Glutamine => Carbamoyl phosphate. 2 ATP + L-Glutamine + HCO3- + H2O <=> 2 ADP + Orthophosphate + L-Glutamate + Carbamoyl phosphate (R00575, EC 6.3.5.5). Catalysed by carbamoyl-phosphate synthase large subunit: Solca_3528; carbamoyl-phosphate synthase small subunit: Solca_0300.
(2) Carbamoyl phosphate => N-Carbamoyl-L-aspartate. Carbamoyl phosphate + L-Aspartate <=> Orthophosphate + N-Carbamoyl-L-aspartate (R01397, EC 2.1.3.2). Catalysed by aspartate carbamoyltransferase catalytic subunit: Solca_0676.
(3) N-Carbamoyl-L-aspartate <=> (S)-Dihydroorotate. (S)-Dihydroorotate + H2O <=> N-Carbamoyl-L-aspartate (R01993, EC 3.5.2.3). Catalysed by dihydroorotase: Solca_0699, Solca_0932.
(4) (S)-Dihydroorotate <=> Orotate. (S)-Dihydroorotate + Quinone <=> Orotate + Hydroquinone (R01868, EC 1.3.5.2). Catalysed by dihydroorotate dehydrogenase: Solca_2357.
(5) Orotate + 5-Phospho-alpha-D-ribose 1-diphosphate <=> Orotidine 5'-phosphate. Orotidine 5'-phosphate + Diphosphate <=> Orotate + 5-Phospho-alpha-D-ribose 1-diphosphate (R01870, EC 2.4.2.10). Catalysed by orotate phosphoribosyltransferase: Solca_0886.
(6) Orotidine 5'-phosphate => UMP. Orotidine 5'-phosphate <=> UMP + CO2 (R00965, EC 4.1.1.23). Catalysed by orotidine-5'-phosphate decarboxylase: Solca_2257.

Pyrimidine deoxyribonucleotide biosynthesis, UDP => dTTP (module M00938, partly present)
(1) UDP => dUDP. Reaction R02018 (Solca_0728, Solca_3407, Solca_3890, Solca_0729, Solca_3889), as in step 7 of module M00053.
(2) dUDP <=> dUTP. Reaction R02331 (Solca_4386), as in step 8 of module M00053.
(3) dUTP => dUMP. dUTP + H2O <=> dUMP + Diphosphate (R02100, EC 3.6.1.23). Catalysed by dUTP diphosphatase: Solca_4340.
(4) dUMP => dTMP. dUMP + 5,10-Methylenetetrahydrofolate <=> Dihydrofolate + dTMP (R02101, EC 2.1.1.45). Catalysed by thymidylate synthase: Solca_2292.
(5) dTMP => dTDP. Reaction R02094. No gene is listed for this step.
(6) dTDP <=> dTTP. ATP + dTDP <=> ADP + dTTP (R02093, EC 2.7.4.6). Catalysed by nucleoside-diphosphate kinase: Solca_4386.

Further reactions
  3-Oxopropanoate => 3-Hydroxypropanoate. 3-Hydroxypropanoate + NADP+ <=> 3-Oxopropanoate + NADPH + H+ (R09289, EC 1.1.1.-). Catalysed by 3-hydroxy acid dehydrogenase / malonic semialdehyde reductase: Solca_0555.
  Uracil => UMP. UMP + Diphosphate <=> Uracil + 5-Phospho-alpha-D-ribose 1-diphosphate (R00966, EC 2.4.2.9). Catalysed by uracil phosphoribosyltransferase: Solca_4162; pyrimidine operon attenuation protein / uracil phosphoribosyltransferase: Solca_0677, Solca_4412.
  UMP => Uridine. UMP + H2O <=> Uridine + Orthophosphate (R00963, EC 3.1.3.5). Catalysed by 5'-nucleotidase: Solca_2666; 5'/3'-nucleotidase: Solca_1692, Solca_2871.
  Uridine => UMP. ATP + Uridine <=> ADP + UMP (R00964, EC 2.7.1.48). Catalysed by uridine kinase: Solca_2019.
  Uridine => UMP. UTP + Uridine <=> UDP + UMP (R00967). Catalysed by uridine kinase: Solca_2019.
  Uridine => UMP. GTP + Uridine <=> GDP + UMP (R00968, EC 2.7.1.48). Catalysed by uridine kinase: Solca_2019.
  Uridine => UMP. ITP + Uridine <=> IDP + UMP (R00970). Catalysed by uridine kinase: Solca_2019.
  Uridine <=> Uracil. Uridine + Orthophosphate <=> Uracil + alpha-D-Ribose 1-phosphate (R01876, EC 2.4.2.3). Catalysed by uridine phosphorylase: Solca_1858.
  Uridine => UMP. dGTP + Uridine <=> dGDP + UMP (R01880). Catalysed by uridine kinase: Solca_2019.
  Uridine => UMP. dTTP + Uridine <=> dTDP + UMP (R02097). Catalysed by uridine kinase: Solca_2019.
  Uridine => UMP. dCTP + Uridine <=> dCDP + UMP (R02327). Catalysed by uridine kinase: Solca_2019.
  Uridine => UMP. dUTP + Uridine <=> dUDP + UMP (R02332). Catalysed by uridine kinase: Solca_2019.
  dUMP => Deoxyuridine. dUMP + H2O <=> Deoxyuridine + Orthophosphate (R02102, EC 3.1.3.5). Catalysed by 5'-nucleotidase: Solca_2666; 5'/3'-nucleotidase: Solca_1692, Solca_2871.
  Deoxyuridine => dUMP. ATP + Deoxyuridine <=> ADP + dUMP (R02099, EC 2.7.1.21). Catalysed by thymidine kinase: Solca_0349.
  Deoxyuridine <=> Uracil. Deoxyuridine + Orthophosphate <=> Uracil + 2-Deoxy-D-ribose 1-phosphate (R02484, EC 2.4.2.3). Catalysed by uridine phosphorylase: Solca_1858.
  dTMP => Thymidine. dTMP + H2O <=> Thymidine + Orthophosphate (R01569, EC 3.1.3.5). Catalysed by 5'-nucleotidase: Solca_2666; 5'/3'-nucleotidase: Solca_1692, Solca_2871.
  Thymidine => dTMP. ATP + Thymidine <=> ADP + dTMP (R01567, EC 2.7.1.21). Catalysed by thymidine kinase: Solca_0349.
  dTTP => dTMP. dTTP + H2O <=> dTMP + Diphosphate (R11323, EC 3.6.1.-). Catalysed by nucleoside triphosphate pyrophosphatase: Solca_0900.
  UTP => UMP. UTP + H2O <=> UMP + Diphosphate (R00662, EC 3.6.1.-). Catalysed by nucleoside triphosphate pyrophosphatase: Solca_0900.
  UTP => dUTP. UTP + Formate <=> dUTP + CO2 + H2O (R11635, EC 1.1.98.6). Catalysed by ribonucleoside-triphosphate reductase (formate): Solca_2163.
  CTP => CMP. CTP + H2O <=> CMP + Diphosphate (R00515, EC 3.6.1.-). Catalysed by nucleoside triphosphate pyrophosphatase: Solca_0900.
  Cytidine => CMP. ATP + Cytidine <=> ADP + CMP (R00513, EC 2.7.1.48). Catalysed by uridine kinase: Solca_2019.
  CMP => Cytidine. CMP + H2O <=> Cytidine + Orthophosphate (R00511, EC 3.1.3.5). Catalysed by 5'-nucleotidase: Solca_2666; 5'/3'-nucleotidase: Solca_1692, Solca_2871.
  Cytidine => CMP. UTP + Cytidine <=> UDP + CMP (R00516). Catalysed by uridine kinase: Solca_2019.
  CMP <=> CDP. ATP + CMP <=> ADP + CDP (R00512, EC 2.7.4.25). Catalysed by CMP/dCMP kinase: Solca_0680.
  dCMP => dUMP. dCMP + H2O <=> dUMP + Ammonia (R01663, EC 3.5.4.12). Catalysed by dCMP deaminase: Solca_0654.
  dCMP => Deoxycytidine. dCMP + H2O <=> Deoxycytidine + Orthophosphate (R01664, EC 3.1.3.5). Catalysed by 5'-nucleotidase: Solca_2666; 5'/3'-nucleotidase: Solca_1692, Solca_2871.
  Deoxycytidine => dCMP. ATP + Deoxycytidine <=> ADP + dCMP (R01666, EC 2.7.1.74). Catalysed by deoxyadenosine/deoxycytidine kinase: Solca_2102.
  dCMP <=> dCDP. ATP + dCMP <=> ADP + dCDP (R01665, EC 2.7.4.25). Catalysed by CMP/dCMP kinase: Solca_0680.
  2'-Deoxy-5-hydroxymethylcytidine-5'-diphosphate => 2'-Deoxy-5-hydroxymethylcytidine-5'-triphosphate. 2'-Deoxy-5-hydroxymethylcytidine-5'-diphosphate + ATP <=> 2'-Deoxy-5-hydroxymethylcytidine-5'-triphosphate + ADP (R00139, EC 2.7.4.6). Catalysed by nucleoside-diphosphate kinase: Solca_4386.
  dCTP => dUTP. dCTP + H2O <=> dUTP + Ammonia (R02325, EC 3.5.4.13). Catalysed by dCTP deaminase: Solca_4008.
  Cytidine => CMP. GTP + Cytidine <=> GDP + CMP (R00517, EC 2.7.1.48). Catalysed by uridine kinase: Solca_2019.
  Cytidine => CMP. dATP + Cytidine <=> dADP + CMP (R01548). Catalysed by uridine kinase: Solca_2019.
  Cytidine => CMP. dGTP + Cytidine <=> dGDP + CMP (R02091). Catalysed by uridine kinase: Solca_2019.
  Cytidine => CMP. dCTP + Cytidine <=> dCDP + CMP (R02371). Catalysed by uridine kinase: Solca_2019.
  Cytidine => CMP. dUTP + Cytidine <=> dUDP + CMP (R02372). Catalysed by uridine kinase: Solca_2019.
  CTP => dCTP. CTP + Formate <=> dCTP + CO2 + H2O (R11636, EC 1.1.98.6). Catalysed by ribonucleoside-triphosphate reductase (formate): Solca_2163.
  3'-UMP => Uridine. 3'-UMP + H2O <=> Uridine + Orthophosphate (R01877, EC 3.1.3.6). Catalysed by 5'/3'-nucleotidase: Solca_1692, Solca_2871.
  3'-CMP => Cytidine. 3'-CMP + H2O <=> Cytidine + Orthophosphate (R02370, EC 3.1.3.6). Catalysed by 5'/3'-nucleotidase: Solca_1692, Solca_2871.

Modules complete in this genome
  Pyrimidine ribonucleotide biosynthesis, UMP => UDP/UTP,CDP/CTP (M00052)
  Deoxyribonucleotide biosynthesis, ADP/GDP/CDP/UDP => dATP/dGTP/dCTP/dUTP (M00053)
